Cornified envelope formation - Phyllostomus hastatus (greater spear-nosed bat)
KEGG pathway phas04382
Organism: Phyllostomus hastatus (greater spear-nosed bat) (Eukaryotes > Animals > Mammals > Chiroptera)
Genes are placed on KEGG's reference pathway by orthology. The organism may not use every step.
Class: Organismal Systems > Development and regeneration

Interactions and regulation (reference wiring, genes placed by orthology):
  Key: -> activation, -| inhibition, => induced expression, =| repressed expression, --- binding, -+- dissociation, ..> indirect effect, -/- lost interaction, ... state change.
  Ultra-long-chain omega-hydroxy fatty acid --- the complex of KRT77 group (KRT77, KRT84, KRT82, KRT5, KRT7, KRT79, KRT72, KRT2, KRT4, KRT78, KRT8, KRT1, KRT80, 123812413 [KRT2], 123812434 [KRT2], 123812470 [KRT2], 123812497 [KRT2], 123812500 [KRT2], 123812505 [KRT2], 123812549 [KRT2], 123812550 [KRT2], 123812551 [KRT2], 123812621 [KRT2], 123812654 [KRT2], 123812658 [KRT2], 123812678 [KRT2], 123812891 [KRT2]) + DSG2 group (DSG2, DSG3, DSG4, 123826172 [DSG1])

Genes:
  SPTLC2 (123808162): serine palmitoyltransferase 2 [K00654; EC 2.3.1.50]
  SPTLC3 (123815120): serine palmitoyltransferase 3 [K00654; EC 2.3.1.50]
  SPTLC1 (123815563): serine palmitoyltransferase 1 [K00654; EC 2.3.1.50]
  UGCG (123819968): ceramide glucosyltransferase [K00720; EC 2.4.1.80]
  GBA1 (123804337): lysosomal acid glucosylceramidase [K01201; EC 3.2.1.45]
  FURIN (123809612): furin isoform X1 [K01349; EC 3.4.21.75]
  CAPN1 (123829347): calpain-1 catalytic subunit [K01367; EC 3.4.22.52]
  BLMH (123817713): bleomycin hydrolase [K01372; EC 3.4.22.40]
  123830110: bleomycin hydrolase [K01372; EC 3.4.22.40]
  123831987: protein-arginine deiminase [K01481; EC 3.5.3.15]
  PADI2 (123832133): protein-arginine deiminase [K01481; EC 3.5.3.15]
  PADI6 (123832138): protein-arginine deiminase [K01481; EC 3.5.3.15]
  HAL (123810642): histidine ammonia-lyase [K01745; EC 4.3.1.3]
  PPP2R1B (123818226): serine/threonine-protein phosphatase 2A 65 kDa regulatory subunit A beta isoform isoform X1 [K03456]
  PPP2R1A (123824185): serine/threonine-protein phosphatase 2A 65 kDa regulatory subunit A alpha isoform [K03456]
  PPP2R2B (123813225): serine/threonine-protein phosphatase 2A 55 kDa regulatory subunit B beta isoform isoform X1 [K04354]
  PPP2R2C (123815904): protein phosphatase 2, regulatory subunit B, gamma isoform X1 [K04354]
  PPP2R2A (123828358): serine/threonine-protein phosphatase 2A 55 kDa regulatory subunit B alpha isoform isoform X1 [K04354]
  PPP2R2D (123828790): serine/threonine-protein phosphatase 2A 55 kDa regulatory subunit B delta isoform isoform X1 [K04354]
  PPP2CB (123807483): serine/threonine-protein phosphatase 2A catalytic subunit beta isoform [K04382; EC 3.1.3.16]
  PPP2CA (123809960): serine/threonine-protein phosphatase 2A catalytic subunit alpha isoform [K04382; EC 3.1.3.16]
  CASP14 (123828403): caspase 14 [K04401; EC 3.4.22.-]
  KDSR (123826051): 3-ketodihydrosphingosine reductase [K04708; EC 1.1.1.102]
  TGM3 (123815072): transglutaminase 3 [K05620; EC 2.3.2.13]
  TGM5 (123808447): transglutaminase 5 [K05622; EC 2.3.2.13]
  ABCA12 (123828620): glucosylceramide transporter ABCA12 [K05646]
  123809588: tight junction protein ZO-1 isoform X1 [K05701]
  CLDN2 (123805116): claudin-2 [K06087]
  CLDN3 (123806370): claudin-3 [K06087]
  CLDN15 (123806418): claudin-15 [K06087]
  CLDN4 (123806472): claudin-4 [K06087]
  CLDN5 (123806591): claudin-5 [K06087]
  CLDN6 (123807197): claudin-6 [K06087]
  CLDN9 (123807198): claudin-9 [K06087]
  CLDN23 (123807506): claudin-23 [K06087]
  123807700: claudin-22-like [K06087]
  123807711: putative claudin-24 [K06087]
  CLDN7 (123809254): claudin-7 [K06087]
  CLDN12 (123812042): claudin-12 [K06087]
  CLDN10 (123818828): claudin-10 isoform X1 [K06087]
  CLDN25 (123819834): putative claudin-25 [K06087]
  CLDN20 (123821540): claudin-20 [K06087]
  CLDN1 (123827048): claudin-1 [K06087]
  CLDN11 (123827145): claudin-11 [K06087]
  CLDN16 (123827204): LOW QUALITY PROTEIN: claudin-16 [K06087]
  CLDN8 (123828016): claudin-8 [K06087]
  CLDN17 (123828076): claudin-17 [K06087]
  CLDN14 (123828089): claudin-14 [K06087]
  CLDN34 (123829974): claudin-34 [K06087]
  CLDN18 (123830387): claudin-18 [K06087]
  CLDN19 (123831601): claudin-19 isoform X1 [K06087]
  OCLN (123824754): occludin [K06088]
  COL4A5 (123805086): collagen alpha-5(IV) chain [K06237]
  COL4A2 (123807417): collagen alpha-2(IV) chain [K06237]
  COL4A1 (123807418): collagen alpha-1(IV) chain [K06237]
  123828626: collagen type IV alpha [K06237]
  123828663: collagen type IV alpha [K06237]
  LAMA5 (123814754): laminin subunit alpha-5 [K06240]
  LAMA3 (123826058): laminin subunit alpha-3 isoform X1 [K06240]
  LAMB3 (123818499): laminin subunit beta-3 [K06244]
  LAMC2 (123818501): laminin subunit gamma-2 [K06246]
  ITGA6 (123824106): integrin alpha-6 isoform X1 [K06485]
  ITGB4 (123816849): integrin beta-4 isoform X1 [K06525]
  123826172: LOW QUALITY PROTEIN: desmoglein-1-like [K07596]
  DSG2 (123826169): desmoglein-2 isoform X1 [K07597]
  DSG3 (123826173): desmoglein-3 [K07598]
  DSG4 (123826358): desmoglein-4 [K07599]
  DSC1 (123826120): desmocollin-1 isoform X1 [K07600]
  COL17A1 (123828822): collagen type XVII alpha [K07603]
  KRT18 (123812657): keratin, type I cytoskeletal 18 [K07604]
  KRT13 (123816712): keratin, type I cytoskeletal 13 [K07604]
  KRT15 (123816714): keratin, type I cytoskeletal 15 [K07604]
  123816930: keratin, type I cytoskeletal 16 [K07604]
  123816931: keratin, type I cytoskeletal 17 [K07604]
  123816932: keratin, type I cytoskeletal 42 isoform X1 [K07604]
  KRT24 (123817028): keratin, type I cytoskeletal 24 [K07604]
  KRT25 (123817030): keratin, type I cytoskeletal 25 [K07604]
  KRT27 (123817031): keratin, type I cytoskeletal 27 [K07604]
  KRT28 (123817032): keratin, type I cytoskeletal 28 [K07604]
  KRT26 (123817033): keratin, type I cytoskeletal 26 [K07604]
  KRT36 (123817059): keratin, type I cuticular Ha6 [K07604]
  123817103: keratin, type I cuticular Ha7-like [K07604]
  123817104: keratin, type I cuticular Ha3-I [K07604]
  123817144: keratin, type I cuticular Ha3-I-like [K07604]
  123817150: keratin, type I cuticular Ha3-I-like [K07604]
  KRT39 (123817184): keratin, type I cytoskeletal 39 [K07604]
  123817189: keratin, type I cuticular Ha1 [K07604]
  123817190: keratin, type I cuticular Ha7-like [K07604]
  KRT32 (123817191): keratin, type I cuticular Ha2 [K07604]
  KRT35 (123817297): keratin, type I cuticular Ha5 [K07604]
  KRT20 (123817309): keratin, type I cytoskeletal 20 [K07604]
  KRT23 (123817325): keratin, type I cytoskeletal 23 [K07604]
  KRT40 (123817452): keratin, type I cytoskeletal 40 [K07604]
  KRT10 (123817484): keratin, type I cytoskeletal 10 isoform X1 [K07604]
  123817487: keratin, type I cytoskeletal 14 [K07604]
  KRT19 (123817553): keratin, type I cytoskeletal 19 [K07604]
  KRT12 (123817754): keratin, type I cytoskeletal 12 [K07604]
  123822838: keratin, type I cytoskeletal 18-like [K07604]
  123812413: keratin, type II cytoskeletal 2 oral-like [K07605]
  KRT77 (123812414): keratin, type II cytoskeletal 1b isoform X1 [K07605]
  KRT84 (123812426): keratin, type II cuticular Hb4 [K07605]
  KRT82 (123812427): keratin, type II cuticular Hb2 [K07605]
  123812434: keratin, type II cytoskeletal 75 [K07605]
  KRT5 (123812443): keratin, type II cytoskeletal 5 [K07605]
  123812470: keratin, type II cuticular Hb1-like [K07605]
  KRT7 (123812471): keratin, type II cytoskeletal 7 [K07605]
  KRT79 (123812489): keratin, type II cytoskeletal 79 [K07605]
  KRT72 (123812492): keratin, type II cytoskeletal 72 isoform X1 [K07605]
  123812497: keratin, type II cuticular Hb5 [K07605]
  123812500: keratin, type II cytoskeletal 6A [K07605]
  123812505: keratin, type II cytoskeletal 71 [K07605]
  123812549: keratin, type II microfibrillar, component 7C [K07605]
  123812550: keratin, type II cuticular Hb1-like isoform X1 [K07605]
  123812551: keratin, type II cuticular Hb6 [K07605]
  123812621: keratin, type II cytoskeletal 74-like isoform X1 [K07605]
  123812654: LOW QUALITY PROTEIN: keratin, type II cuticular Hb5-like [K07605]
  123812658: LOW QUALITY PROTEIN: keratin, type II cytoskeletal 73-like [K07605]
  KRT2 (123812668): keratin, type II cytoskeletal 2 epidermal [K07605]
  123812678: LOW QUALITY PROTEIN: keratin, type II cytoskeletal 6A-like [K07605]
  KRT4 (123812717): keratin, type II cytoskeletal 4 [K07605]
  KRT78 (123812852): keratin, type II cytoskeletal 78 isoform X1 [K07605]
  KRT8 (123812855): keratin, type II cytoskeletal 8 isoform X1 [K07605]
  123812891: keratin, type II cytoskeletal 5-like [K07605]
  KRT1 (123812960): keratin, type II cytoskeletal 1 [K07605]
  KRT80 (123812985): keratin, type II cytoskeletal 80 isoform X1 [K07605]
  ALOX12B (123809339): arachidonate 12-lipoxygenase, 12R-type isoform X1 [K08021; EC 1.13.11.-]
  ST14 (123832610): suppressor of tumorigenicity protein 14 [K08670; EC 3.4.21.109]
  PCSK6 (123809691): proprotein convertase subtilisin/kexin type 6 [K08672; EC 3.4.21.-]
  EPHX2 (123813726): bifunctional epoxide hydrolase 2 isoform X1 [K08726; EC 3.3.2.10, 3.1.3.76]
  SLC27A4 (123823536): long-chain fatty acid transport protein 4 [K08745; EC 6.2.1.-]
  SLC27A1 (123828348): long-chain fatty acid transport protein 1 isoform X1 [K08745; EC 6.2.1.-]
  JUP (123817475): junction plakoglobin [K10056]
  ELOVL1 (123831880): elongation of very long chain fatty acids protein 1 [K10247; EC 2.3.1.199]
  ELOVL4 (123821311): elongation of very long chain fatty acids protein 4 [K10249; EC 2.3.1.199]
  DSP (123820813): desmoplakin isoform X1 [K10381]
  DST (123821773): dystonin isoform X1 [K10382]
  EVPL (123817090): envoplakin [K10383]
  FLG2 (123804593): LOW QUALITY PROTEIN: filaggrin-2 [K10384]
  LORICRIN (123804546): loricrin isoform X1 [K10385]
  PPL (123807143): periplakin isoform X1 [K10386]
  PKP1 (123804323): plakophilin-1 [K10387]
  PLEC (123832918): plectin isoform X1 [K10388]
  PPP2R3C (123825185): serine/threonine-protein phosphatase 2A regulatory subunit B'' subunit gamma [K11583]
  PPP2R3B (123830018): serine/threonine-protein phosphatase 2A regulatory subunit B'' subunit beta isoform X1 [K11583]
  PPP2R3A (123830444): serine/threonine-protein phosphatase 2A regulatory subunit B'' subunit alpha isoform X1 [K11583]
  PPP2R5E (123808039): serine/threonine-protein phosphatase 2A 56 kDa regulatory subunit epsilon isoform isoform X1 [K11584]
  PPP2R5C (123808140): serine/threonine-protein phosphatase 2A 56 kDa regulatory subunit gamma isoform isoform X1 [K11584]
  PPP2R5A (123818512): serine/threonine-protein phosphatase 2A 56 kDa regulatory subunit alpha isoform [K11584]
  PPP2R5D (123821502): serine/threonine-protein phosphatase 2A 56 kDa regulatory subunit delta isoform [K11584]
  PPP2R5B (123829552): serine/threonine-protein phosphatase 2A 56 kDa regulatory subunit beta isoform [K11584]
  PKP2 (123812811): plakophilin 2 [K12642]
  ABHD5 (123830770): abhydrolase domain-containing protein 5 [K13699; EC 2.3.1.51]
  COL7A1 (123830534): collagen type VII alpha [K16628]
  PNPLA1 (123822263): omega-hydroxyceramide transacylase [K16813; EC 2.3.1.296]
  GBA2 (123819665): non-lysosomal glucosylceramidase [K17108; EC 3.2.1.45]
  123805241: protein S100-A10-like [K17274]
  ALOXE3 (123809290): hydroperoxide isomerase ALOXE3 [K18684; EC 4.2.1.152, 5.4.4.7]
  S100A8 (123804601): protein S100-A8 [K21127]
  S100A9 (123804464): protein S100-A9 [K21128]
  EPHX3 (123828373): epoxide hydrolase 3 [K22368; EC 3.3.2.10]
  CDSN (123810413): corneodesmosin [K23457]
  S100A1 (123804831): protein S100-A1 [K23758]
  S100A3 (123804498): protein S100-A3 [K23760]
  123804591: protein S100-A4 [K23761]
  S100A5 (123804752): protein S100-A5 [K23762]
  S100A11 (123804632): protein S100-A11/13 [K23765]
  S100A13 (123804830): protein S100-A11/13 [K23765]
  S100A12 (123804606): protein S100-A12 [K23766]
  S100A16 (123804782): protein S100-A16 [K23768]
  TCHHL1 (123804665): trichohyalin-like protein 1 [K23769]
  SDR9C7 (123812757): short-chain dehydrogenase/reductase family 9C member 7 [K24425; EC 1.1.1.-]
  ASPRV1 (123811080): retroviral-like aspartic protease 1 [K24552; EC 3.4.23.-]
  CERS3 (123809741): ceramide synthase 3 [K24622; EC 2.3.1.297, 2.3.1.298]
  IVL (123804622): involucrin [K28330]
  123804444: small proline-rich protein 3-like [K28331]
  SPRR1B (123804445): cornifin-B [K28331]
  123804653: small proline-rich protein 2E-like [K28331]
  SPRR4 (123804725): small proline-rich protein 4 isoform X1 [K28331]
  123804523: late cornified envelope protein 3D-like [K28332]
  123804595: late cornified envelope protein 1A-like [K28332]
  123804596: late cornified envelope protein 1F-like [K28332]
  123804597: late cornified envelope protein 1A-like [K28332]
  123804819: late cornified envelope protein 1F-like [K28332]
  KAZN (123831762): kazrin [K28344]
  PKP3 (123807366): plakophilin 3 [K28841]
